# Apoptosis - fly - Alexandromys fortis (reed vole)
KEGG pathway mfot04214
Organism: Alexandromys fortis (reed vole) (Eukaryotes > Animals > Mammals > Rodents)
The steps and any description are KEGG's general ones. This genome's genes are matched to them by orthology.
Class: Cellular Processes > Cell growth and death

Apoptosis, or programmed cell death, is a critical factor in homeostasis in all multicellular organisms, playing a crucial role in removing excess unwanted cells without stimulation of an immune response. Caspases are the central components of the apoptotic response. In Drosophila, Dark promotes activation of the initiator caspase Dronc. Drosophila inhibitor of apoptosis protein 1 (DIAP1) inhibits Dronc and the effector caspases Drice and Dcp-1. RHG family proteins such as Rpr, Hid, Grim, Sickle, and Jafrac-2 promote cell death, in part by disrupting DIAP1's ability to inhibit caspase activity. Proapoptotic proteins such as caspases and RHG proteins are regulated through multiple pathways. The Drosophila steroid hormone ecdysone mediates cell death by controling the up-regulation of a number of proapoptotic genes. Cytotoxic stress such as DNA damage can activate P53, which in turn induces the expression of RHG genes. Eiger can initiate cell death through an IAP-sensitive cell death pathway via JNK signaling. Hid, a member of the RHG family, is negatively regulated by the epidermal growth factor (EGF) receptor-dependent survival signaling and positively regulated by the tumor suppressors Hippo, Salvador, and Warts.

[Interactions and regulation (reference wiring, genes placed by orthology)]
* Elf4/Elf2 induces expression of Casp7.
* Prdx2/Prdx4 inhibits Xiap.
* Xiap inhibits Casp7 and Traf4.
* Casp7 inhibits Btf3l4/126505270 [EGD1], Lmnb1/Lmnb2, Eif5 and Parp1/126504801 [PARP1].
* Traf4 activates Map3k5.
* Map3k5 indirectly activates Mapk8/Mapk10/Mapk9.
* Mapk8/Mapk10/Mapk9 activates Jun by phosphorylation.
* Jun induces expression of Dusp10.
* Dusp10 inhibits Mapk8/Mapk10/Mapk9.
* Eif2ak3 activates Atf4.
* Atf4 inhibits and represses expression of Xiap.
* Htra2 inhibits Xiap.
* Casp8 activates Casp7.
* Egfr activates Kras.
* Kras activates Braf.
* Braf activates Mapk1/Mapk3.
* The complex of Stk3 + Sav1 + Lats2/Lats1 inhibits and represses expression of Xiap.
* Atm activates Tp63.
* Atr activates Tp63.
* Traf6 activates the complex of Tab2 + Map3k7.
* Map3k7 activates Map2k7 by phosphorylation.
* Map2k7 activates Mapk8/Mapk10/Mapk9 by phosphorylation.

[Genes]
* Btf3l4 (126497967): transcription factor BTF3 homolog 4 isoform X1 [K01527]
* 126505270: transcription factor BTF3-like isoform X1 [K01527]
* Apaf1 (126503758): apoptotic protease-activating factor [K02084]
* Bok (126490783): Bcl-2-related ovarian killer protein [K02561]
* Traf6 (126504640): TNF receptor-associated factor 6 [K03175; EC 2.3.2.27]
* Eif5 (126509081): translation initiation factor 5 [K03262]
* Prdx2 (126487725): peroxiredoxin-2 [K03386; EC 1.11.1.24]
* Prdx4 (126493363): peroxiredoxin-4 isoform X1 [K03386; EC 1.11.1.24]
* Egfr (126500934): epidermal growth factor receptor isoform X1 [K04361; EC 2.7.10.1]
* Braf (126505149): serine/threonine-protein kinase B-raf isoform X1 [K04365; EC 2.7.11.1]
* Mapk1 (126489023): mitogen-activated protein kinase 1 [K04371; EC 2.7.11.24]
* Mapk3 (126515955): mitogen-activated protein kinase 3 [K04371; EC 2.7.11.24]
* Atf4 (126515727): cyclic AMP-dependent transcription factor ATF-4 [K04374]
* Casp7 (126506297): caspase-7 [K04397; EC 3.4.22.60]
* Casp8 (126511842): caspase-8 isoform X1 [K04398; EC 3.4.22.61]
* Tab2 (126513299): TAK1-binding protein 2 [K04404]
* Stk3 (126513415): serine/threonine kinase 3 [K04412]
* Map3k5 (126511959): mitogen-activated protein kinase kinase kinase 5 [K04426; EC 2.7.11.25]
* Map3k7 (126503643): mitogen-activated protein kinase kinase kinase 7 isoform X1 [K04427; EC 2.7.11.25]
* Map2k7 (126491615): dual specificity mitogen-activated protein kinase kinase 7 isoform X1 [K04431; EC 2.7.12.2]
* Mapk8 (126500615): mitogen-activated protein kinase 8 isoform X1 [K04440; EC 2.7.11.24]
* Mapk10 (126509741): mitogen-activated protein kinase 10 isoform X1 [K04440; EC 2.7.11.24]
* Mapk9 (126511413): mitogen-activated protein kinase 9 isoform X1 [K04440; EC 2.7.11.24]
* Jun (126497948): transcription factor Jun [K04448]
* Xiap (126486568): E3 ubiquitin-protein ligase XIAP [K04725; EC 2.3.2.27]
* Aifm1 (126489616): apoptosis-inducing factor 1 [K04727; EC 1.-.-.-]
* Atm (126486910): serine-protein kinase ATM isoform X1 [K04728; EC 2.7.11.1]
* Tspo (126493893): translocator protein [K05770]
* Mfn2 (126508210): mitofusin-2 [K06030; EC 3.6.5.-]
* Atr (126510625): serine/threonine-protein kinase ATR isoform X1 [K06640; EC 2.7.11.1]
* Lmnb1 (126487867): lamin-B1 [K07611]
* Lmnb2 (126489260): lamin-B2 isoform X1 [K07611]
* Kras (126515221): GTPase KRas isoform X1 [K07827]
* Rhot1 (126492284): mitochondrial Rho GTPase 1 [K07870; EC 3.6.5.-]
* Htra2 (126515304): serine protease HTRA2, mitochondrial [K08669; EC 3.4.21.108]
* 126487150: cytochrome c [K08738]
* 126493669: cytochrome c [K08738]
* 126497931: cytochrome c [K08738]
* 126498317: cytochrome c [K08738]
* 126498847: cytochrome c [K08738]
* Cycs (126509522): cytochrome c [K08738]
* 126513229: cytochrome c [K08738]
* Lats2 (126507603): serine/threonine-protein kinase LATS2 [K08791; EC 2.7.11.1]
* Lats1 (126513297): serine/threonine-protein kinase LATS1 [K08791; EC 2.7.11.1]
* Eif2ak3 (126491041): eukaryotic translation initiation factor 2-alpha kinase 3 [K08860; EC 2.7.11.1]
* Elf4 (126489627): ETS-related transcription factor Elf-4 [K09428]
* Elf2 (126499228): ETS-related transcription factor Elf-2 isoform X1 [K09428]
* Traf4 (126492289): TNF receptor-associated factor 4 [K09848]
* Tp63 (126512302): tumor protein 63 isoform X1 [K10149]
* Birc6 (126514220): baculoviral IAP repeat-containing protein 6 isoform X1 [K10586; EC 2.3.2.23]
* Sav1 (126508344): scaffold protein salvador [K16686]
* Dnm1l (126490289): dynamin-1-like protein isoform X1 [K17065; EC 3.6.5.5]
* Dusp10 (126502077): dual specificity protein phosphatase 10 [K20216; EC 3.1.3.16, 3.1.3.48]
* Parp1 (126502132): LOW QUALITY PROTEIN: poly [ADP-ribose] polymerase 1 [K24070; EC 2.4.2.30]
* 126504801: LOW QUALITY PROTEIN: poly [ADP-ribose] polymerase 1-like [K24070; EC 2.4.2.30]
